A KEGG organism pathway
Organism: Streptomyces venezuelae (Prokaryotes > Bacteria > Actinomycetota > Streptomyces)
The steps and any description are KEGG's general ones. This genome's genes are matched to them by orthology.

Genes
* SVEN_2470: single-strand binding protein [K03111]
* SVEN_3683: Single-stranded DNA-binding protein [K03111]
* SVEN_3653: DNA recombination and repair protein RecF [K03629]
* SVEN_2301: DNA recombination and repair protein RecO [K03584]
* SVEN_3374: Recombination protein RecR [K06187]
* SVEN_5424: RecA protein [K03553]
* SVEN_1631: DNA polymerase I [K02335; EC 2.7.7.7]
* SVEN_1119: Holliday junction DNA helicase RuvA [K03550]
* SVEN_1118: Holliday junction DNA helicase RuvB [K03551; EC 5.6.2.4]
* SVEN_1120: Crossover junction endodeoxyribonuclease RuvC [K01159; EC 3.1.21.10]
* SVEN_5259: ATP-dependent DNA helicase RecG [K03655; EC 5.6.2.4]
* SVEN_2536: RecD DNA helicase YrrC [K03581; EC 3.1.11.5]
* SVEN_1718: DNA polymerase III alpha subunit [K02337; EC 2.7.7.7]
* SVEN_3655: DNA polymerase III beta subunit [K02338; EC 2.7.7.7]
* SVEN_5217: DNA polymerase III beta subunit [K02338; EC 2.7.7.7]
* SVEN_3823: DNA polymerase III subunits gamma and tau [K02343; EC 2.7.7.7]
* SVEN_2343: DNA polymerase III delta subunit [K02340; EC 2.7.7.7]
* SVEN_3302: DNA polymerase III delta prime subunit [K02341; EC 2.7.7.7]
* SVEN_1136: putative DNA polymerase III [K02342; EC 2.7.7.7]
* SVEN_1473: DNA polymerase III epsilon subunit [K02342; EC 2.7.7.7]
* SVEN_5902: putative DNA polymerase III epsilon subunit [K02342; EC 2.7.7.7]
* SVEN_1071: Helicase PriA essential for oriC or DnaA-independent DNA replication [K04066; EC 5.6.2.4]

This pathway is Homologous recombination - Streptomyces venezuelae.
KEGG pathway sve03440
Class: Genetic Information Processing > Replication and repair

Homologous recombination (HR) is essential for the accurate repair of DNA double-strand breaks (DSBs), potentially lethal lesions. HR takes place in the late S-G2 phase of the cell cycle and involves the generation of a single-stranded region of DNA, followed by strand invasion, formation of a Holliday junction, DNA synthesis using the intact strand as a template, branch migration and resolution. It is investigated that RecA/Rad51 family proteins play a central role. The breast cancer susceptibility protein Brca2 and the RecQ helicase BLM (Bloom syndrome mutated) are tumor suppressors that maintain genome integrity, at least in part, through HR.
